Fatty acid activation in Prevotella marshii DSM 16973 JCM 13450
Subsystem of EMBL GEMs Prevotella marshii DSM 16973 JCM 13450, a genome-scale metabolic model of Prevotella marshii DSM 16973 JCM 13450. It holds 3 reactions and 2 genes.
The model file names no subsystems; reactions are grouped by the subsystem or pathway that their identifiers have in BiGG, VMH, KEGG or MetaCyc, so a group may be only a fragment of its pathway.

1. Fatty acid  CoA ligase  hexadecanoate (FACOAL160), EC 6.2.1.3
   ATP + CoA + Hexadecanoate (n-C16:0) => AMP + Palmitoyl-CoA (n-C16:0CoA) + Diphosphate  (cytosol)
   Genes: WP_006949828.1 or WP_006950394.1

2. Fatty acid  CoA ligase  hexadecenoate (FACOAL161)
   ATP + CoA + Hexadecenoate (n-C16:1) => AMP + Hexadecenoyl-CoA (n-C16:1CoA) + Diphosphate  (cytosol)
   Genes: WP_006950394.1

3. Fatty acid  CoA ligase  octadecenoate (FACOAL181)
   ATP + CoA + Octadecenoate (n-C18:1) => AMP + Octadecenoyl-CoA (n-C18:1CoA) + Diphosphate  (cytosol)
   Genes: WP_006950394.1